EMBL GEMs Rhodopirellula maiorica SM1: Sulfur metabolism
Organism: Rhodopirellula maiorica SM1
3 reactions and 1 gene.
The model file names no subsystems; reactions are grouped by the subsystem or pathway that their identifiers have in BiGG, VMH, KEGG or MetaCyc, so a group may be only a fragment of its pathway.

1. Adenosine 5'-phosphosulfate reductase; (APSR), EC 1.8.4.10
   Adenosine 5'-phosphosulfate + Reduced thioredoxin => AMP + 2 H+ + Sulfite + Oxidized thioredoxin  (cytosol)
   Genes: WP_081614212.1

2. Sulfite reductase (ferredoxin dependent) (SULR3)
   8 H+ + Sulfite + 3 Ferredoxin (reduced form 4:2) => 3 H2O + Hydrogen sulfide + 3 Ferredoxin (oxidized form 4:2)  (cytosol)

3. Sulfite reductase (menaquinol) periplasmic (SULR2pp)
   3 Menaquinol 8 [cytosol] + 2 H+ [periplasm] + Sulfite [periplasm] => 3 Menaquinone 8 [cytosol] + 3 H2O [periplasm] + Hydrogen sulfide [periplasm]